AGORA2 Aggregatibacter aphrophilus F0387: genome-scale metabolic model of Aggregatibacter aphrophilus F0387 (version 2.01)
AGORA2 reconstructs the metabolism of human-associated microbes: drafts from KBase/ModelSEED refined with the DEMETER pipeline (Heinken et al. 2023, PMID 36658342).

The model has 1635 reactions, 1601 metabolites and 877 genes. Metabolites by compartment: cytosol 1329, extracellular space 136, periplasm 136.

Subsystems (reactions, genes):
- Transport, periplasmatic: 269, 0
- Glycerophospholipid metabolism: 187, 51
- Exchange/demand reaction: 149, 117
- Fatty acid synthesis: 110, 10
- Nucleotide interconversion: 74, 50
- Cell wall biosynthesis: 38, 32
- Lipopolysaccharide biosynthesis: 30, 27
- Valine, leucine, and isoleucine metabolism: 29, 30
- Folate metabolism: 28, 27
- Glycolysis/gluconeogenesis: 28, 35
- Methionine and cysteine metabolism: 24, 23
- Pyruvate metabolism: 24, 34
- Ubiquinone and other terpenoid-quinone biosynthesis: 23, 16
- Arginine and proline metabolism: 21, 29
- Xenobiotics metabolism: 21, 22
- Pyrimidine synthesis: 21, 18
- Reactions with no subsystem: 19, 9
- Pentose phosphate pathway: 19, 23
- Peptide metabolism: 18, 5
- Terpenoid backbone biosynthesis: 18, 17
- Glycine, serine, alanine, and threonine metabolism: 17, 21
- Starch and sucrose metabolism: 17, 14
- Flavonoid, isoflavonoid, and polyphenol metabolism: 17, 13
- Pentose and glucuronate interconversions: 16, 21
- Biotin metabolism: 15, 7
- Tryptophan metabolism: 15, 19
- Aminosugar metabolism: 15, 24
- Pyrimidine catabolism: 14, 14
- Citric acid cycle: 14, 20
- Fructose and mannose metabolism: 14, 23
- Histidine metabolism: 14, 17
- Inositol phosphate metabolism: 13, 13
- Vitamin B2 metabolism: 13, 14
- Phenylalanine metabolism: 13, 21
- Purine synthesis: 12, 14
- NAD metabolism: 12, 13
- Lysine metabolism: 11, 14
- CoA synthesis: 10, 9
- Miscellaneous: 10, 11
- Vitamin B6 metabolism: 9, 11
- Purine catabolism: 9, 9
- Glutathione metabolism: 9, 10
- Vitamin B12 metabolism: 9, 3
- Alanine and aspartate metabolism: 9, 11
- Galactose metabolism: 9, 13
- Thiamine metabolism: 9, 11
- Propanoate metabolism: 8, 19
- Tyrosine metabolism: 8, 12
- Sulfur metabolism: 8, 10
- Glyoxylate and dicarboxylate metabolism: 7, 13
- Heme synthesis: 7, 6
- Beta-alanine metabolism: 6, 10
- Glutamate metabolism: 6, 7
- Ascorbate and aldarate metabolism: 5, 5
- Cholesterol metabolism: 5, 5
- Fatty acid oxidation: 4, 6
- Nucleotide salvage pathway: 4, 7
- Nucleotide sugar metabolism: 4, 6
- N-glycan degradation: 4, 5
- Phenylpropanoid biosynthesis: 4, 2
- Urea cycle: 4, 5
- O-glycan degradation: 4, 1
- Geraniol degradation: 4, 9
- Vitamin A metabolism: 4, 5
- Zeatin biosynthesis: 3, 3
- Aminobenzoate degradation: 3, 4
- Plant polysaccharide degradation: 3, 1
- Sphingolipid metabolism: 3, 5
- Bile acid metabolism: 3, 1
- Tetrahydrobiopterin metabolism: 3, 2
- Squalene and cholesterol synthesis: 3, 4
- Others: 3, 6
- Atrazine degradation: 2, 2
- Oxidative phosphorylation: 2, 4
- Nicotine degradation: 2, 2
- Methane metabolism: 2, 1
- Drug metabolism: 2, 1
- Primary amine metabolism: 2, 1
- tRNA Charging: 2, 3
- Bile acid synthesis: 2, 4
- Histone phosphorylation: 2, 4
- Limonene and pinene degradation: 2, 4
- Unassigned: 2, 7
- ROS detoxification: 2, 3
- Taurine and hypotaurine metabolism: 2, 3
- Carbon fixation pathways in prokaryotes: 1, 1
- Steroid metabolism: 1, 1
- C5-branched dibasic acid metabolism: 1, 2
- Toluene degradation: 1, 1
- Heparan sulfate degradation: 1, 1
- Glycosphingolipid metabolism: 1, 2
- Naphthalene degradation: 1, 1
- Cyanoamino acid metabolism: 1, 1
- Lipoate metabolism: 1, 1
- Carbon fixation in photosynthetic organisms: 1, 1
- Isoquinoline alkaloid biosynthesis: 1, 1
- Selenoamino acid metabolism: 1, 3
- Butanoate metabolism: 1, 1
- CoA catabolism: 1, 1